EMBL GEMs Loktanella koreensis DSM 17925: Sulfur metabolism
Organism: Loktanella koreensis DSM 17925
3 reactions and 3 genes.
The model file names no subsystems; reactions are grouped by the subsystem or pathway that their identifiers have in BiGG, VMH, KEGG or MetaCyc, so a group may be only a fragment of its pathway.

reaction | equation | compartment | EC | gene rule | PMID
APSR: Adenosine 5'-phosphosulfate reductase; | Adenosine 5'-phosphosulfate + Reduced thioredoxin => AMP + 2 H+ + Sulfite + Oxidized thioredoxin | cytosol | 1.8.4.10 | WP_089991917.1 | -
FDMOtau: FMNH2 dependent monooxygenase | Reduced FMN + O2 + Taurine => Aminoacetaldehyde + FMN + H+ + H2O + Sulfite | cytosol | - | WP_089992110.1 | -
ALDD31: Aminoacetaldehyde oxidation | Aminoacetaldehyde + H2O + NAD+ => Glycine + 2 H+ + NADH | cytosol | - | WP_089993619.1 | -

Genes: WP_089993619.1, WP_089991917.1, WP_089992110.1